One subsystem of AGORA2 Bacillus cereus FORC 005, a genome-scale metabolic model of Bacillus cereus FORC 005, version 2.01: 10 reactions and 15 genes.

1. N-Acetylglucosamine-6-Phosphate Deacetylase, EC 3.5.1.25
   N-acetyl-D-glucosamine 6-phosphate(2-) + H2O -> Acetate + D-Glucosamine 6-phosphate  (cytosol)
   Genes: Bacillus_cereus_FORC_005__.RAST.CDS.4027

2. Glucosamine-6-Phosphate Deaminase, EC 3.5.99.6
   D-Glucosamine 6-phosphate + H2O -> D-Fructose 6-phosphate + Ammonium  (cytosol)
   Genes: Bacillus_cereus_FORC_005__.RAST.CDS.4026

3. Glutamine-Fructose-6-Phosphate Transaminase, EC 2.6.1.16
   D-Fructose 6-phosphate + L-glutamine -> D-Glucosamine 6-phosphate + L-glutamate  (cytosol)
   Genes: Bacillus_cereus_FORC_005__.RAST.CDS.157

4. CDPglucose 4,6-hydro-lyase, EC 4.2.1.45
   CDPglucose -> CDP-4-dehydro-6-deoxy-D-glucose + H2O  (cytosol)
   Genes: Bacillus_cereus_FORC_005__.RAST.CDS.3317 or Bacillus_cereus_FORC_005__.RAST.CDS.3468

5. UDP-N-Acetylglucosamine Diphosphorylase, EC 2.7.7.23
   N-Acetyl-D-glucosamine 1-phosphate + H+ + UTP -> Diphosphate + UDP-N-acetyl-alpha-D-glucosamine(2-)  (cytosol)
   Genes: Bacillus_cereus_FORC_005__.RAST.CDS.46 and Bacillus_cereus_FORC_005__.RAST.CDS.46

6. UDP-N-acetylglucosamine 2-epimerase, EC 5.1.3.14
   UDP-N-acetyl-alpha-D-glucosamine(2-) <-> UDP-N-acetyl-D-mannosamine  (cytosol)
   Genes: Bacillus_cereus_FORC_005__.RAST.CDS.5131

7. beta-1,4-N-acetylmannosaminyltransferase, EC 2.4.1.187
   UDP-N-acetyl-D-mannosamine + Undecaprenyl diphospho N-acetyl-glucosamine <-> N-Acetyl-beta-D-mannosaminyl-1,4-N-acetyl-D- glucosaminyldiphosphoundecaprenol + H+ + UDP  (cytosol)
   Genes: Bacillus_cereus_FORC_005__.RAST.CDS.5362 or Bacillus_cereus_FORC_005__.RAST.CDS.2843

8. UDP-N-acetyl-D-glucosamine 2-epimerase (Hydrolysis), EC 3.2.1.183, 5.1.3.14, 5.1.3.7
   H2O + UDP-N-acetyl-alpha-D-glucosamine(2-) <-> N-acetyl-D-mannosamine + H+ + UDP  (cytosol)
   Genes: Bacillus_cereus_FORC_005__.RAST.CDS.5131

9. UDP-N-Acetylglucosamine 4-Epimerase, EC 5.1.3.7
   UDP-N-acetyl-alpha-D-glucosamine(2-) <-> UDP-N-acetyl-D-galactosamine(2-)  (cytosol)
   Genes: Bacillus_cereus_FORC_005__.RAST.CDS.3319 or Bacillus_cereus_FORC_005__.RAST.CDS.5198 or Bacillus_cereus_FORC_005__.RAST.CDS.5390 or Bacillus_cereus_FORC_005__.RAST.CDS.274

10. UDP-N-acetylglucosamine 1-carboxyvinyltransferase (EC 2.5.1.7)
   Phosphoenolpyruvate + UDP-N-acetyl-alpha-D-glucosamine(2-) <-> phosphate + UDP-N-acetyl-3-O-(1-carboxyvinyl)-D-glucosamine  (cytosol)
   Genes: Bacillus_cereus_FORC_005__.RAST.CDS.5277 or Bacillus_cereus_FORC_005__.RAST.CDS.5228

Genes: Bacillus_cereus_FORC_005__.RAST.CDS.4027, Bacillus_cereus_FORC_005__.RAST.CDS.3317, Bacillus_cereus_FORC_005__.RAST.CDS.3468, Bacillus_cereus_FORC_005__.RAST.CDS.4026, Bacillus_cereus_FORC_005__.RAST.CDS.157, Bacillus_cereus_FORC_005__.RAST.CDS.5362, Bacillus_cereus_FORC_005__.RAST.CDS.2843, Bacillus_cereus_FORC_005__.RAST.CDS.5131, Bacillus_cereus_FORC_005__.RAST.CDS.3319, Bacillus_cereus_FORC_005__.RAST.CDS.5198, Bacillus_cereus_FORC_005__.RAST.CDS.5390, Bacillus_cereus_FORC_005__.RAST.CDS.274, Bacillus_cereus_FORC_005__.RAST.CDS.5277, Bacillus_cereus_FORC_005__.RAST.CDS.5228, Bacillus_cereus_FORC_005__.RAST.CDS.46

Subsystem: Aminosugar metabolism